Flavobacterium_frigidarium_A3_bc50_testmultiplegenomes (TheMEMOLab/SalmonMicrobialGenomeAtlas_SMGA): Urea cycle
Organism: Flavobacterium frigidarium
6 reactions and 11 genes.

1. N-acetylglutamate synthase, EC 2.3.1.1
   Acetyl-CoA + L-glutamate => N-acetyl-L-glutamate(2-) + Coenzyme A + proton  (cytosol)
   Genes: Flavobacterium_frigidarium_A3_bc50__testmultiplegenomes.RAST.CDS.2397 or Flavobacterium_frigidarium_A3_bc50__testmultiplegenomes.RAST.CDS.1812 or Flavobacterium_frigidarium_A3_bc50__testmultiplegenomes.RAST.CDS.1052 or Flavobacterium_frigidarium_A3_bc50__testmultiplegenomes.RAST.CDS.1458 or Flavobacterium_frigidarium_A3_bc50__testmultiplegenomes.RAST.CDS.1476 or Flavobacterium_frigidarium_A3_bc50__testmultiplegenomes.RAST.CDS.1902 or Flavobacterium_frigidarium_A3_bc50__testmultiplegenomes.RAST.CDS.1321

2. Acetylornithine deacetylase, reversible
   N(2)-acetyl-L-ornithine + Water <=> Acetate + Ornithine  (cytosol)
   Genes: Flavobacterium_frigidarium_A3_bc50__testmultiplegenomes.RAST.CDS.489

3. N-acetyl-g-glutamyl-phosphate reductase, EC 1.2.1.38
   2-acetamido-5-oxopentanoate + Nicotinamide adenine dinucleotide phosphate + hydrogenphosphate <=> N-acetyl-L-gamma-glutamyl phosphate(3-) + proton + Nicotinamide adenine dinucleotide phosphate - reduced  (cytosol)
   Genes: Flavobacterium_frigidarium_A3_bc50__testmultiplegenomes.RAST.CDS.1999

4. Arginase, EC 3.5.3.1
   L-arginine + Water => Ornithine + Urea  (cytosol)
   Genes: Flavobacterium_frigidarium_A3_bc50__testmultiplegenomes.RAST.CDS.1168

5. L-Glutamate 5-Semialdehyde Dehydratase (Spontaneous)
   L-Glutamate 5-semialdehyde => 1-Pyrroline-5-carboxylate + Water + proton  (cytosol)

6. Spermidine Synthase, EC 2.5.1.16
   S-Adenosylmethioninamine + Putrescine => 5-Methylthioadenosine + proton + Spermidine  (cytosol)
   Genes: Flavobacterium_frigidarium_A3_bc50__testmultiplegenomes.RAST.CDS.1874

Genes: Flavobacterium_frigidarium_A3_bc50__testmultiplegenomes.RAST.CDS.2397, Flavobacterium_frigidarium_A3_bc50__testmultiplegenomes.RAST.CDS.1812, Flavobacterium_frigidarium_A3_bc50__testmultiplegenomes.RAST.CDS.1052, Flavobacterium_frigidarium_A3_bc50__testmultiplegenomes.RAST.CDS.1458, Flavobacterium_frigidarium_A3_bc50__testmultiplegenomes.RAST.CDS.1476, Flavobacterium_frigidarium_A3_bc50__testmultiplegenomes.RAST.CDS.1902, Flavobacterium_frigidarium_A3_bc50__testmultiplegenomes.RAST.CDS.1321, Flavobacterium_frigidarium_A3_bc50__testmultiplegenomes.RAST.CDS.489, Flavobacterium_frigidarium_A3_bc50__testmultiplegenomes.RAST.CDS.1999, Flavobacterium_frigidarium_A3_bc50__testmultiplegenomes.RAST.CDS.1168, Flavobacterium_frigidarium_A3_bc50__testmultiplegenomes.RAST.CDS.1874